A KEGG organism pathway
Organism: Gimesia algae (Prokaryotes > Bacteria > Planctomycetota > Gimesia)
Derived from the reference map by orthology, which does not show that the pathway is active here.
Only part of this genome's gene assignments is listed here.

Reaction sequence 1 (genes listed for only part of it)
1) D-Glucose 1-phosphate => dTDP-glucose. dTTP + D-Glucose 1-phosphate <=> Diphosphate + dTDP-glucose (R02328, EC 2.7.7.24). Catalysed by glucose-1-phosphate thymidylyltransferase: rmlA (Pan161_47010).
2) dTDP-glucose => dTDP-4-oxo-6-deoxy-D-glucose. dTDP-glucose <=> dTDP-4-oxo-6-deoxy-D-glucose + H2O (R06513, EC 4.2.1.46). Catalysed by dTDP-glucose 4,6-dehydratase: rfbB_1 (Pan161_09920).
3) dTDP-4-oxo-6-deoxy-D-glucose <=> dTDP-4-dehydro-beta-L-rhamnose (R06514, EC 5.1.3.13). Catalysed by dTDP-4-dehydrorhamnose 3,5-epimerase: rmlC (Pan161_37780).
4) dTDP-4-dehydro-beta-L-rhamnose => dTDP-L-rhamnose. Reaction R02777.

Name of this pathway: Polyketide sugar unit biosynthesis - Gimesia algae
KEGG pathway gax00523
Class: Metabolism > Metabolism of terpenoids and polyketides

Modules complete in this genome
  dTDP-L-Rha biosynthesis, Glc-1P => dTDP-L-Rha (M00793)
